Cellular respiration > pyruvate oxidation > mitochondrial pyruvate dehydrogenase complex > regulation
Carica papaya, MapMan bin assignment (PLAZA 5.0)

Identifier: 2.2.1.4
Parent bin: Cellular respiration > pyruvate oxidation > mitochondrial pyruvate dehydrogenase complex
Child terms with annotated genes: Cellular respiration > pyruvate oxidation > mitochondrial pyruvate dehydrogenase complex > regulation > pyruvate dehydrogenase kinase (1)

Cellular respiration > pyruvate oxidation > mitochondrial pyruvate dehydrogenase complex > regulation > pyruvate dehydrogenase kinase (1):
- Cpa.g.sc146.27
